Protein homeostasis > ubiquitin-proteasome system > membrane-associated protein degradation > lipid droplet-associated protein degradation (LDAD)
Tripterygium wilfordii, MapMan bin assignment (PLAZA 5.0)

Identifier: 19.2.4.4
Parent bin: Protein homeostasis > ubiquitin-proteasome system > membrane-associated protein degradation
Child terms with annotated genes: Protein homeostasis > ubiquitin-proteasome system > membrane-associated protein degradation > lipid droplet-associated protein degradation (LDAD) > substrate-to-CDC48 bridging factor (PUX10) (2)

Protein homeostasis > ubiquitin-proteasome system > membrane-associated protein degradation > lipid droplet-associated protein degradation (LDAD) > substrate-to-CDC48 bridging factor (PUX10) (2):
- TWI81G0820
- TWI60G1305
